Organism: Verminephrobacter eiseniae EF01-2, genome GCF_000015565.1 (Betaproteobacteria); 8 of 16 orthologous groups of one pathway present.

- RpoA, DNA-directed RNA polymerase, alpha subunit/40 kD subunit (COG0202): VEIS_RS11270 (WP_011810052.1, 330 aa)
- RpoB, DNA-directed RNA polymerase, beta subunit/140 kD subunit (COG0085): VEIS_RS11075 (WP_011810015.1, 1370 aa)
- RpoC, DNA-directed RNA polymerase, beta' subunit/160 kD subunit (COG0086): VEIS_RS11080 (WP_011810016.1, 1411 aa)
- RpoD, DNA-directed RNA polymerase, sigma subunit (sigma70/sigma32) (COG0568): VEIS_RS10065 (WP_041949949.1, 813 aa), VEIS_RS21660 (WP_011812162.1, 313 aa)
- RpoE, DNA-directed RNA polymerase specialized sigma subunit, sigma24 family (COG1595): VEIS_RS08495 (WP_011809505.1, 189 aa), VEIS_RS15780 (WP_011810968.1, 208 aa)
- RpoN, DNA-directed RNA polymerase specialized sigma subunit, sigma54 homolog (COG1508): VEIS_RS02830 (WP_011808376.1, 526 aa)
- RpoZ, DNA-directed RNA polymerase, subunit K/omega (COG1758): VEIS_RS20430 (WP_011811911.1, 67 aa)
- FliA, DNA-directed RNA polymerase specialized sigma subunit (COG1191): VEIS_RS04575 (WP_011808720.1, 241 aa)
Not found in this genome: RpoE (COG3343), RpoEps (COG5503), RpoF (COG1460), RPB5 (COG2012), RPB7 (COG1095), RPB9 (COG1594), RPB11 (COG1761), RPC10 (COG1996)

Pathway or system: RNA polymerase.
